# Multi-process regulation > SnRK1-kinase regulatory system > SnRK1 protein kinase complex > regulatory subunit gamma

Organism: Fragaria vesca
Source: MapMan bin assignment (PLAZA 5.0)

Genes assigned to this bin (4):
- FvH4_4g31780
- FvH4_2g09270
- FvH4_4g31760
- FvH4_5g08190

Identifier: 27.3.1.3
Parent bin: Multi-process regulation > SnRK1-kinase regulatory system > SnRK1 protein kinase complex
